Organism: Chlamydomonas reinhardtii
Source: MapMan bin assignment (PLAZA 5.0)

Genes assigned to this bin (1):
- CHLRE_07g339700v5 (uncharacterized protein)

MapMan bin: Coenzyme metabolism > iron-sulfur cluster assembly machinery > plastidial SUF system > assembly phase > SUF-BCD scaffold complex > component SUF-C
Identifier: 7.11.1.1.1.2
Parent bin: Coenzyme metabolism > iron-sulfur cluster assembly machinery > plastidial SUF system > assembly phase > SUF-BCD scaffold complex
